Organism: Nocardia mangyaensis. Proteins placed by automatic annotation (unreviewed entries).

Sub-pathway: D-glyceraldehyde 3-phosphate and glycerone phosphate from D-glucose
Step 2 of 4: glucose-6-phosphate isomerase (EC 5.3.1.9). Genes: pgi (BOX37_13110, A0A1J0VRS1), pgi (BOX37_28645, A0A1J0W3E3)
  alpha-D-glucose 6-phosphate = beta-D-fructose 6-phosphate [RHEA:11816]
Step 3 of 4: 6-phosphofructokinase (EC 2.7.1.11). Genes: pfkA (BOX37_22245, A0A1J0W2T6)
  beta-D-fructose 6-phosphate + ATP = beta-D-fructose 1,6-bisphosphate + ADP + H(+) [RHEA:16109]
Step 4 of 4: fructose-bisphosphate aldolase (EC 4.1.2.13). Genes: BOX37_30820 (A0A1J0VZZ2)
  beta-D-fructose 1,6-bisphosphate = D-glyceraldehyde 3-phosphate + dihydroxyacetone phosphate [RHEA:14729]

Sub-pathway: D-glyceraldehyde 3-phosphate from glycerone phosphate
Step 1 of 1: triose-phosphate isomerase (EC 5.3.1.1). Genes: tpiA (BOX37_19030, A0A1J0VUT9)
  D-glyceraldehyde 3-phosphate = dihydroxyacetone phosphate [RHEA:18585]

Sub-pathway: pyruvate from D-glyceraldehyde 3-phosphate
Step 2 of 5: phosphoglycerate kinase (EC 2.7.2.3). Genes: pgk (BOX37_19035, A0A1J0VUG2)
  (2R)-3-phosphoglycerate + ATP = (2R)-3-phospho-glyceroyl phosphate + ADP [RHEA:14801]
Step 3 of 5: phosphoglycerate mutase (2,3-diphosphoglycerate-dependent) (EC 5.4.2.11); phosphoglycerate mutase (2,3-diphosphoglycerate-independent) (EC 5.4.2.12). Genes: gpmA (BOX37_29725, A0A1J0VZG9)
  (2R)-2-phosphoglycerate = (2R)-3-phosphoglycerate [RHEA:15901]
Step 4 of 5: phosphopyruvate hydratase (EC 4.2.1.11). Genes: eno (BOX37_26910, A0A1J0VY25)
  (2R)-2-phosphoglycerate = phosphoenolpyruvate + H2O [RHEA:10164]
Step 5 of 5: pyruvate kinase (EC 2.7.1.40). Genes: BOX37_09620 (A0A1J0VQ48)
  pyruvate + ATP = phosphoenolpyruvate + ADP + H(+) [RHEA:18157]

Pathway: glycolysis (carbohydrate degradation) in Nocardia mangyaensis.
